Organism: Halorarum halophilum. Proteins placed by automatic annotation (unreviewed entries).

Sub-pathway: L-homocysteine from S-adenosyl-L-homocysteine
Step 1 of 1: adenosylhomocysteinase (EC 3.13.2.1). Genes: ahcY (HUG10_12465, A0A7D5GFK4)
  S-adenosyl-L-homocysteine + H2O = L-homocysteine + adenosine [RHEA:21708]

Pathway: L-homocysteine biosynthesis (amino-acid biosynthesis) in Halorarum halophilum.
